S-adenosylmethioninamine biosynthesis in Colletotrichum shisoi

Class: Amine and polyamine biosynthesis. Proteins placed by automatic annotation (unreviewed entries).

Other members. Genes: Spe2 (CSHISOI_02845, A0A5Q4C1D4)
